4-aminobutanoate degradation in Fusarium nygamai

Class: Amino-acid degradation. Proteins placed by automatic annotation (unreviewed entries).

Member: succinate-semialdehyde dehydrogenase (NAD(+)) (EC 1.2.1.24); succinate-semialdehyde dehydrogenase [NAD(P)(+)] (EC 1.2.1.16); succinate-semialdehyde dehydrogenase (NADP(+)) (EC 1.2.1.79). Genes: FNYG_03585 (A0A2K0WLX6), FNYG_00339 (A0A2K0WVN5)
  succinate semialdehyde + NAD(+) + H2O = succinate + NADH + 2 H(+) [RHEA:13217]
  succinate semialdehyde + NADP(+) + H2O = succinate + NADPH + 2 H(+) [RHEA:13213]
